Glycolysis in Keratinibaculum paraultunense

Class: Carbohydrate degradation. Proteins placed by automatic annotation (unreviewed entries).

Sub-pathway: D-glyceraldehyde 3-phosphate and glycerone phosphate from D-glucose
Step 2 of 4: glucose-6-phosphate isomerase (EC 5.3.1.9). Genes: pgi (EDD65_10942, A0A4V2UTW3)
  alpha-D-glucose 6-phosphate = beta-D-fructose 6-phosphate [RHEA:11816]
Step 3 of 4: 6-phosphofructokinase (EC 2.7.1.11). Genes: pfkA (EDD65_1085, A0A4R3KUH6)
  beta-D-fructose 6-phosphate + ATP = beta-D-fructose 1,6-bisphosphate + ADP + H(+) [RHEA:16109]

Sub-pathway: D-glyceraldehyde 3-phosphate from glycerone phosphate
Step 1 of 1: triose-phosphate isomerase (EC 5.3.1.1). Genes: tpiA (EDD65_103103, A0A4R3L1A6)
  D-glyceraldehyde 3-phosphate = dihydroxyacetone phosphate [RHEA:18585]

Sub-pathway: pyruvate from D-glyceraldehyde 3-phosphate
Step 2 of 5: phosphoglycerate kinase (EC 2.7.2.3). Genes: pgk (EDD65_103102, A0A4R3KXZ3)
  (2R)-3-phosphoglycerate + ATP = (2R)-3-phospho-glyceroyl phosphate + ADP [RHEA:14801]
Step 3 of 5: phosphoglycerate mutase (2,3-diphosphoglycerate-dependent) (EC 5.4.2.11); phosphoglycerate mutase (2,3-diphosphoglycerate-independent) (EC 5.4.2.12). Genes: gpmI (EDD65_103104, A0A4R3KZ68)
  (2R)-2-phosphoglycerate = (2R)-3-phosphoglycerate [RHEA:15901]
Step 4 of 5: phosphopyruvate hydratase (EC 4.2.1.11). Genes: eno (EDD65_103105, A0A4R3L2P4)
  (2R)-2-phosphoglycerate = phosphoenolpyruvate + H2O [RHEA:10164]
Step 5 of 5: pyruvate kinase (EC 2.7.1.40). Genes: EDD65_1084 (A0A4V2UU01)
  pyruvate + ATP = phosphoenolpyruvate + ADP + H(+) [RHEA:18157]
